# Cyanoamino acid metabolism - Miscanthus floridulus
KEGG pathway mflo00460
Organism: Miscanthus floridulus (Eukaryotes > Plants > Monocots > Grass family)
Genes are placed on KEGG's reference pathway by orthology. The organism may not use every step.
Class: Metabolism > Metabolism of other amino acids

Cyanogenic glycoside biosynthesis, tyrosine => dhurrin (module M00369, complete in this genome):
Step 1: L-Tyrosine => N-Hydroxy-L-tyrosine. L-Tyrosine + Oxygen + [Reduced NADPH---hemoprotein reductase] <=> N-Hydroxy-L-tyrosine + [Oxidized NADPH---hemoprotein reductase] + H2O (R00730, EC 1.14.14.36). Catalysed by tyrosine N-monooxygenase: 136517999, 136518043, 136522148, 136522421, 136523023, 136537578, 136537639.
Step 2: N-Hydroxy-L-tyrosine => N,N-Dihydroxy-L-tyrosine. N-Hydroxy-L-tyrosine + Oxygen + [Reduced NADPH---hemoprotein reductase] <=> N,N-Dihydroxy-L-tyrosine + [Oxidized NADPH---hemoprotein reductase] + H2O (R04460, EC 1.14.14.36). Catalysed by tyrosine N-monooxygenase: 136517999, 136518043, 136522148, 136522421, 136523023, 136537578, 136537639.
Step 3: N,N-Dihydroxy-L-tyrosine => (E)-4-Hydroxyphenylacetaldoxime. N,N-Dihydroxy-L-tyrosine <=> (E)-4-Hydroxyphenylacetaldehyde oxime + CO2 + H2O (R07190, EC 1.14.14.36). Catalysed by tyrosine N-monooxygenase: 136517999, 136518043, 136522148, 136522421, 136523023, 136537578, 136537639.
Step 4: (E)-4-Hydroxyphenylacetaldoxime => (S)-4-Hydroxymandelonitrile. (E)-4-Hydroxyphenylacetaldehyde oxime + [Reduced NADPH---hemoprotein reductase] + Oxygen <=> (S)-4-Hydroxymandelonitrile + [Oxidized NADPH---hemoprotein reductase] + 2 H2O (R05728, EC 1.14.14.37). Catalysed by 4-hydroxyphenylacetaldehyde oxime monooxygenase: 136509411, 136517147, 136517747, 136517755, 136527640, 136531364, 136537575, 136537641.
Step 5: (S)-4-Hydroxymandelonitrile => Dhurrin. UDP-glucose + (S)-4-Hydroxymandelonitrile <=> UDP + Dhurrin (R04296, EC 2.4.1.85). Catalysed by cyanohydrin beta-glucosyltransferase: 136518060, 136518624.

Further reactions:
  Formamide => Ammonia. Formamide + H2O <=> Formate + Ammonia (R00524, EC 3.5.1.49). Catalysed by formamidase: 136450484, 136450603, 136450604, 136453047, 136461024.
  Hydrogen cyanide + L-Cysteine => 3-Cyano-L-alanine. L-Cysteine + Hydrogen cyanide <=> Hydrogen sulfide + 3-Cyano-L-alanine (R03524, EC 4.4.1.9). Catalysed by L-3-cyanoalanine synthase/ cysteine synthase: 136494393.
  3-Cyano-L-alanine => L-Aspartate. 3-Cyano-L-alanine + 2 H2O <=> L-Aspartate + Ammonia (R00486, EC 3.5.5.4). Catalysed by beta-cyano-L-alanine hydratase/nitrilase: 136463811, 136463812, 136463898, 136467302, 136467385, 136467386, 136477831, 136477833, 136492086, 136496659, 136496662, 136496676.
  L-Asparagine => L-Aspartate. L-Asparagine + H2O <=> L-Aspartate + Ammonia (R00485, EC 3.5.1.1). Catalysed by L-asparaginase / beta-aspartyl-peptidase: 136492604, 136497773.
  3-Cyano-L-alanine => L-Asparagine. L-Asparagine <=> 3-Cyano-L-alanine + H2O (R01267, EC 3.5.5.4, 4.2.1.65). Catalysed by beta-cyano-L-alanine hydratase/nitrilase: 136463811, 136463812, 136463898, 136467302, 136467385, 136467386, 136477831, 136477833, 136492086, 136496659, 136496662, 136496676.
  3-Cyano-L-alanine => gamma-Glutamyl-beta-cyanoalanine. 3-Cyano-L-alanine + L-Glutamate <=> gamma-Glutamyl-beta-cyanoalanine + H2O (R03970, EC 2.3.2.2). Catalysed by gamma-glutamyltranspeptidase / glutathione hydrolase / leukotriene-C4 hydrolase: 136449587, 136461756, 136493084, 136495846.
  3-Aminopropiononitrile => gamma-Glutamyl-beta-aminopropiononitrile. 3-Aminopropiononitrile + L-Glutamate <=> gamma-Glutamyl-beta-aminopropiononitrile + H2O (R03971, EC 2.3.2.2). Catalysed by gamma-glutamyltranspeptidase / glutathione hydrolase / leukotriene-C4 hydrolase: 136449587, 136461756, 136493084, 136495846.
  Dhurrin => (S)-4-Hydroxymandelonitrile. Dhurrin + H2O <=> (S)-4-Hydroxymandelonitrile + beta-D-Glucose (R10035, EC 3.2.1.21). Catalysed by beta-glucosidase: 136450872, 136450917, 136456726, 136456975, 136457223, 136470853, 136490778, 136490779, 136493135, 136496456, 136496802, 136504098, 136504110, 136504198, 136504207, 136511943, 136515678, 136519969, 136520054, 136520465, 136520885, 136522331, 136526219, 136534119, 136534629, 136546495, 136550006, 136550007, 136552021; beta-glucosidase: 136449733, 136462489, 136464253, 136464577, 136471023, 136518223, 136518254, 136518265, 136518427, 136531439; beta-glucosidase: 136457916, 136474304, 136474989, 136491088, 136491090, 136491093, 136491094, 136491097, 136496415, 136496560, 136496565, 136496665, 136497183, 136521274, 136521283, 136521490, 136521505, 136528425, 136528880, 136550507, 136551283.
  Glycine <=> L-Serine. 5,10-Methylenetetrahydrofolate + Glycine + H2O <=> Tetrahydrofolate + L-Serine (R00945, EC 2.1.2.1). Catalysed by glycine hydroxymethyltransferase: 136450860, 136456922, 136456930, 136457700, 136483766, 136486814, 136505893, 136508274, 136518871.
  Mandelonitrile => Hydrogen cyanide. Mandelonitrile <=> Hydrogen cyanide + Benzaldehyde (R01767, EC 4.1.2.10). Catalysed by (R)-mandelonitrile lyase: 136522833, 136523076, 136525190.
  Prunasin => Mandelonitrile. Prunasin + H2O <=> Mandelonitrile + D-Glucose (R02558, EC 3.2.1.21). Catalysed by beta-glucosidase: 136450872, 136450917, 136456726, 136456975, 136457223, 136470853, 136490778, 136490779, 136493135, 136496456, 136496802, 136504098, 136504110, 136504198, 136504207, 136511943, 136515678, 136519969, 136520054, 136520465, 136520885, 136522331, 136526219, 136534119, 136534629, 136546495, 136550006, 136550007, 136552021; beta-glucosidase: 136449733, 136462489, 136464253, 136464577, 136471023, 136518223, 136518254, 136518265, 136518427, 136531439; beta-glucosidase: 136457916, 136474304, 136474989, 136491088, 136491090, 136491093, 136491094, 136491097, 136496415, 136496560, 136496565, 136496665, 136497183, 136521274, 136521283, 136521490, 136521505, 136528425, 136528880, 136550507, 136551283.
  Amygdalin => Prunasin. Prunasin + D-Glucose <=> Amygdalin + H2O (R02985, EC 3.2.1.21). Catalysed by beta-glucosidase: 136450872, 136450917, 136456726, 136456975, 136457223, 136470853, 136490778, 136490779, 136493135, 136496456, 136496802, 136504098, 136504110, 136504198, 136504207, 136511943, 136515678, 136519969, 136520054, 136520465, 136520885, 136522331, 136526219, 136534119, 136534629, 136546495, 136550006, 136550007, 136552021; beta-glucosidase: 136449733, 136462489, 136464253, 136464577, 136471023, 136518223, 136518254, 136518265, 136518427, 136531439; beta-glucosidase: 136457916, 136474304, 136474989, 136491088, 136491090, 136491093, 136491094, 136491097, 136496415, 136496560, 136496565, 136496665, 136497183, 136521274, 136521283, 136521490, 136521505, 136528425, 136528880, 136550507, 136551283.
  Lotaustralin => (2R)-2-Hydroxy-2-methylbutanenitrile. Lotaustralin + H2O <=> (2R)-2-Hydroxy-2-methylbutanenitrile + beta-D-Glucose (R10039, EC 3.2.1.21). Catalysed by beta-glucosidase: 136450872, 136450917, 136456726, 136456975, 136457223, 136470853, 136490778, 136490779, 136493135, 136496456, 136496802, 136504098, 136504110, 136504198, 136504207, 136511943, 136515678, 136519969, 136520054, 136520465, 136520885, 136522331, 136526219, 136534119, 136534629, 136546495, 136550006, 136550007, 136552021; beta-glucosidase: 136449733, 136462489, 136464253, 136464577, 136471023, 136518223, 136518254, 136518265, 136518427, 136531439; beta-glucosidase: 136457916, 136474304, 136474989, 136491088, 136491090, 136491093, 136491094, 136491097, 136496415, 136496560, 136496565, 136496665, 136497183, 136521274, 136521283, 136521490, 136521505, 136528425, 136528880, 136550507, 136551283.
  Linamarin => Acetone cyanohydrin. Linamarin + H2O <=> Acetone cyanohydrin + beta-D-Glucose (R10040, EC 3.2.1.21). Catalysed by beta-glucosidase: 136450872, 136450917, 136456726, 136456975, 136457223, 136470853, 136490778, 136490779, 136493135, 136496456, 136496802, 136504098, 136504110, 136504198, 136504207, 136511943, 136515678, 136519969, 136520054, 136520465, 136520885, 136522331, 136526219, 136534119, 136534629, 136546495, 136550006, 136550007, 136552021; beta-glucosidase: 136449733, 136462489, 136464253, 136464577, 136471023, 136518223, 136518254, 136518265, 136518427, 136531439; beta-glucosidase: 136457916, 136474304, 136474989, 136491088, 136491090, 136491093, 136491094, 136491097, 136496415, 136496560, 136496565, 136496665, 136497183, 136521274, 136521283, 136521490, 136521505, 136528425, 136528880, 136550507, 136551283.

Modules complete in this genome:
  Cyanogenic glycoside biosynthesis, tyrosine => dhurrin (M00369)
